MapMan bin: Phytohormone action > gibberellin > perception and signal transduction
Species: Durio zibethinus
Database: MapMan bin assignment (PLAZA 5.0)
Identifier: 11.6.2
Parent bin: Phytohormone action > gibberellin
Child terms with annotated genes: Phytohormone action > gibberellin > perception and signal transduction > receptor protein (GID1) (5); Phytohormone action > gibberellin > perception and signal transduction > signal transducer (DELLA) (10); Phytohormone action > gibberellin > perception and signal transduction > substrate adaptor of SCF ubiquitin ligase (SLY) (8)

Phytohormone action > gibberellin > perception and signal transduction > receptor protein (GID1) (5):
Duzib177G1192 Duzib106G0383 Duzib133G0085 Duzib138G1002 Duzib128G0094

Phytohormone action > gibberellin > perception and signal transduction > signal transducer (DELLA) (10):
Duzib133G0212, Duzib268G1299, Duzib251G0574, Duzib211G0543, Duzib168G0518, Duzib150G0474, Duzib187G0371, Duzib248G0040, Duzib187G0070, Duzib264G0145

Phytohormone action > gibberellin > perception and signal transduction > substrate adaptor of SCF ubiquitin ligase (SLY) (8):
Duzib133G1205, Duzib211G0315, Duzib093G1937, Duzib041G0027, Duzib133G0730, Duzib116G0411, Duzib138G0769, Duzib138G0696
